Organism: Mycolicibacter sinensis JDM601, genome GCF_000214155.1 (Actinomycetota); 8 of 12 orthologous groups of one pathway present.

- AtpA, FoF1-type ATP synthase, alpha subunit (COG0056; EC 7.1.2.2): JDM601_RS06570 (WP_013828247.1, 549 aa)
  ATP + H2O + 4 H(+)(in) = ADP + phosphate + 5 H(+)(out)
- AtpD, FoF1-type ATP synthase, beta subunit (COG0055; EC 7.1.2.2): JDM601_RS06580 (WP_041317472.1, 476 aa)
  ATP + H2O + 4 H(+)(in) = ADP + phosphate + 5 H(+)(out)
- AtpG, FoF1-type ATP synthase, gamma subunit (COG0224; EC 7.1.2.2): JDM601_RS06575 (WP_013828248.1, 307 aa)
  ATP + H2O + 4 H(+)(in) = ADP + phosphate + 5 H(+)(out)
- AtpH, FoF1-type ATP synthase, delta subunit (COG0712; EC 7.1.2.2): JDM601_RS06565 (WP_013828246.1, 445 aa)
  ATP + H2O + 4 H(+)(in) = ADP + phosphate + 5 H(+)(out)
- AtpC, FoF1-type ATP synthase, epsilon subunit (COG0355; EC 7.1.2.2): JDM601_RS06585 (WP_013828250.1, 121 aa)
  ATP + H2O + 4 H(+)(in) = ADP + phosphate + 5 H(+)(out)
- AtpB, FoF1-type ATP synthase, membrane subunit a (COG0356; EC 7.1.2.2): JDM601_RS06550 (WP_013828244.1, 252 aa)
  ATP + H2O + 4 H(+)(in) = ADP + phosphate + 5 H(+)(out)
- AtpF, FoF1-type ATP synthase, membrane subunit b or b' (COG0711; EC 7.1.2.2): JDM601_RS06560 (WP_013828245.1, 177 aa), JDM601_RS06565 (WP_013828246.1, 445 aa)
  ATP + H2O + 4 H(+)(in) = ADP + phosphate + 5 H(+)(out)
- AtpE, FoF1-type ATP synthase, membrane subunit c/Archaeal/vacuolar-type H+-ATPase, subunit K (COG0636; EC 7.1.2.2): JDM601_RS06555 (WP_011893196.1, 81 aa)
  ATP + H2O + 4 H(+)(in) = ADP + phosphate + 5 H(+)(out)
Not found in this genome: AtpI (COG3312), AtpZ (COG5336), Atp1 (COG5756), AtpR (COG5757)

Pathway or system: FoF1-type ATP synthase.
